Butanoate metabolism in Corynebacterium glucuronolyticum ATCC 51866
Subsystem of AGORA2 Corynebacterium glucuronolyticum ATCC 51866, a genome-scale metabolic model of Corynebacterium glucuronolyticum ATCC 51866, version 2.01. It holds 4 reactions and 4 genes.

1. 2-hydroxyglutarate dehydrogenase, EC 1.1.99.2
   2-Oxoglutarate + H+ + NADH ⇌ 2-hydroxyglutarate + NAD+  (cytosol)
   Genes: WP_005396125.1

2. acetolactate decarboxylase, EC 4.1.1.5
   (S)-2-Acetolactate + H+ → (R)-Acetoin + CO2  (cytosol)
   Genes: HMPREF0293_RS07640

3. (R)-3-Hydroxybutanoate:NAD+ oxidoreductase, EC 1.1.1.30
   (R)-3-hydroxybutyrate + NAD+ ⇌ Acetoacetate + H+ + NADH  (cytosol)
   Genes: HMPREF0293_RS00710

4. succinate-semialdehyde dehydrogenase (NAD), reversible, EC 1.2.1.16, 1.2.1.24
   H2O + NAD+ + Succinic semialdehyde ⇌ 2 H+ + NADH + Succinate  (cytosol)
   Genes: HMPREF0293_RS02580